Sucrose metabolism in Gilliamella apis

Class: Glycan biosynthesis. Proteins placed by automatic annotation (unreviewed entries).

Other members. Genes: DKK78_11485 (A0A2V4E6E2)
